Heme O biosynthesis in Yoonia rosea

Class: Porphyrin-containing compound metabolism. Proteins placed by automatic annotation (unreviewed entries).

Sub-pathway: heme O from protoheme
Step 1 of 1: heme o synthase (EC 2.5.1.141). Genes: ctaB (SAMN05421665_3440, A0A1R3XKR3)
  heme b + (2E,6E)-farnesyl diphosphate + H2O = Fe(II)-heme o + diphosphate [RHEA:28070]
